Organism: Eragrostis curvula
Source: MapMan bin assignment (PLAZA 5.0)

Clade A (10):
EJB05_53712 EJB05_36651 EJB05_55643 EJB05_16070 EJB05_02340 EJB05_51098 EJB05_47174 EJB05_02339 EJB05_02326 EJB05_07214

Clade J (2):
EJB05_27537, EJB05_27547

Clade B (2):
EJB05_02767, EJB05_06997

Clade C (7):
EJB05_03810, EJB05_06436, EJB05_07184, EJB05_19574, EJB05_38154, EJB05_51501, EJB05_54650

Clade D (13):
EJB05_03323 EJB05_03717 EJB05_04341 EJB05_04382 EJB05_07621 EJB05_08097 EJB05_14549 EJB05_14582 EJB05_19536 EJB05_39552 EJB05_39568 EJB05_40930 EJB05_53071

Clade E (11):
EJB05_28170, EJB05_11752, EJB05_48440, EJB05_24913, EJB05_48446, EJB05_02996, EJB05_37102, EJB05_21701, EJB05_54170, EJB05_11751, EJB05_30013

Clade F (14):
EJB05_09761, EJB05_12295, EJB05_12395, EJB05_17813, EJB05_25102, EJB05_36287, EJB05_37818, EJB05_39350, EJB05_39355, EJB05_39995, EJB05_41118, EJB05_42161, EJB05_51258, EJB05_57570

Clade G (9):
EJB05_41440, EJB05_30927, EJB05_08150, EJB05_34093, EJB05_23585, EJB05_50385, EJB05_45970, EJB05_19386, EJB05_45960

Clade H (10):
EJB05_06226, EJB05_06252, EJB05_06948, EJB05_10420, EJB05_21181, EJB05_37791, EJB05_43327, EJB05_51068, EJB05_51080, EJB05_51457

Clade I (3):
EJB05_43959 EJB05_41751 EJB05_24595

MapMan bin: Protein modification > phosphorylation > protein serine/threonine phosphatase superfamily > PPM/PP2C Mn/Mg-dependent phosphatase families
Identifier: 18.4.25.2
Parent bin: Protein modification > phosphorylation > protein serine/threonine phosphatase superfamily
Child terms with annotated genes: Protein modification > phosphorylation > protein serine/threonine phosphatase superfamily > PPM/PP2C Mn/Mg-dependent phosphatase families > clade A phosphatase (10); Protein modification > phosphorylation > protein serine/threonine phosphatase superfamily > PPM/PP2C Mn/Mg-dependent phosphatase families > clade J phosphatase (2); Protein modification > phosphorylation > protein serine/threonine phosphatase superfamily > PPM/PP2C Mn/Mg-dependent phosphatase families > clade B phosphatase (2); Protein modification > phosphorylation > protein serine/threonine phosphatase superfamily > PPM/PP2C Mn/Mg-dependent phosphatase families > clade C phosphatase (7); Protein modification > phosphorylation > protein serine/threonine phosphatase superfamily > PPM/PP2C Mn/Mg-dependent phosphatase families > clade D phosphatase (13); Protein modification > phosphorylation > protein serine/threonine phosphatase superfamily > PPM/PP2C Mn/Mg-dependent phosphatase families > clade E phosphatase (11); Protein modification > phosphorylation > protein serine/threonine phosphatase superfamily > PPM/PP2C Mn/Mg-dependent phosphatase families > clade F phosphatase (14); Protein modification > phosphorylation > protein serine/threonine phosphatase superfamily > PPM/PP2C Mn/Mg-dependent phosphatase families > clade G phosphatase (DBP) (9); Protein modification > phosphorylation > protein serine/threonine phosphatase superfamily > PPM/PP2C Mn/Mg-dependent phosphatase families > clade H phosphatase (10); Protein modification > phosphorylation > protein serine/threonine phosphatase superfamily > PPM/PP2C Mn/Mg-dependent phosphatase families > clade I phosphatase (3)
